Beta-ketoadipate pathway in Caballeronia calidae

Class: Aromatic compound metabolism. Proteins placed by automatic annotation (unreviewed entries).

Sub-pathway: 5-oxo-4,5-dihydro-2-furylacetate from catechol
Step 1 of 3: catechol 1,2-dioxygenase (EC 1.13.11.1). Genes: AWB78_06320 (A0A158E5Z7), AWB78_07976 (A0A158EH98)
  catechol + O2 = cis,cis-muconate + 2 H(+) [RHEA:23852]
Step 3 of 3: muconolactone Delta-isomerase (EC 5.3.3.4). Genes: AWB78_06317 (A0A158E684), AWB78_07975 (A0A158EK29)
  (S)-muconolactone = (4,5-dihydro-5-oxofuran-2-yl)-acetate [RHEA:12348]
